A KEGG organism pathway
Organism: Thiospirochaeta perfilievii (Prokaryotes > Bacteria > Spirochaetota > Thiospirochaeta)
The steps and any description are KEGG's general ones. This genome's genes are matched to them by orthology.

Reaction sequence 1 (genes listed for only part of it)
Step 1: 5-Phospho-alpha-D-ribose 1-diphosphate <=> 1-(5-Phospho-D-ribosyl)-ATP. 1-(5-Phospho-D-ribosyl)-ATP + Diphosphate <=> ATP + 5-Phospho-alpha-D-ribose 1-diphosphate (R01071, EC 2.4.2.17). Catalysed by ATP phosphoribosyltransferase: EW093_15815; ATP phosphoribosyltransferase regulatory subunit: EW093_15820.
Step 2: 1-(5-Phospho-D-ribosyl)-ATP => Phosphoribosyl-AMP. 1-(5-Phospho-D-ribosyl)-ATP + H2O <=> Phosphoribosyl-AMP + Diphosphate (R04035, EC 3.6.1.31). Catalysed by phosphoribosyl-AMP cyclohydrolase / phosphoribosyl-ATP pyrophosphohydrolase: hisE (EW093_07965).
Step 3: Phosphoribosyl-AMP => 5-(5-Phospho-D-ribosylaminoformimino)-1-(5-phosphoribosyl)-imidazole-4-carboxamide. Phosphoribosyl-AMP + H2O <=> 5-(5-Phospho-D-ribosylaminoformimino)-1-(5-phosphoribosyl)-imidazole-4-carboxamide (R04037, EC 3.5.4.19). Catalysed by phosphoribosyl-AMP cyclohydrolase: hisI (EW093_15925); phosphoribosyl-AMP cyclohydrolase / phosphoribosyl-ATP pyrophosphohydrolase: hisE.
Step 4: 5-(5-Phospho-D-ribosylaminoformimino)-1-(5-phosphoribosyl)-imidazole-4-carboxamide <=> N-(5'-Phospho-D-1'-ribulosylformimino)-5-amino-1-(5''-phospho-D-ribosyl)-4-imidazolecarboxamide (R04640, EC 5.3.1.16). Catalysed by phosphoribosylformimino-5-aminoimidazole carboxamide ribotide isomerase: hisA (EW093_08095).
Step 5: N-(5'-Phospho-D-1'-ribulosylformimino)-5-amino-1-(5''-phospho-D-ribosyl)-4-imidazolecarboxamide => D-erythro-1-(Imidazol-4-yl)glycerol 3-phosphate. N-(5'-Phospho-D-1'-ribulosylformimino)-5-amino-1-(5''-phospho-D-ribosyl)-4-imidazolecarboxamide + L-Glutamine <=> D-erythro-1-(Imidazol-4-yl)glycerol 3-phosphate + 1-(5'-Phosphoribosyl)-5-amino-4-imidazolecarboxamide + L-Glutamate (R04558, EC 4.3.2.10). Catalysed by imidazole glycerol-phosphate synthase subunit HisF: hisF (EW093_02565); imidazole glycerol-phosphate synthase subunit HisH: hisH (EW093_04595).
Step 6: D-erythro-1-(Imidazol-4-yl)glycerol 3-phosphate => 3-(Imidazol-4-yl)-2-oxopropyl phosphate. D-erythro-1-(Imidazol-4-yl)glycerol 3-phosphate <=> 3-(Imidazol-4-yl)-2-oxopropyl phosphate + H2O (R03457, EC 4.2.1.19). Catalysed by imidazoleglycerol-phosphate dehydratase: hisB (EW093_15810).
Step 7: 3-(Imidazol-4-yl)-2-oxopropyl phosphate <=> L-Histidinol phosphate. L-Histidinol phosphate + 2-Oxoglutarate <=> 3-(Imidazol-4-yl)-2-oxopropyl phosphate + L-Glutamate (R03243, EC 2.6.1.9). Catalysed by histidinol-phosphate aminotransferase: hisC (EW093_04670).
Step 8: L-Histidinol phosphate => L-Histidinol. L-Histidinol phosphate + H2O <=> L-Histidinol + Orthophosphate (R03013, EC 3.1.3.15). Catalysed by histidinol-phosphatase (PHP family): EW093_12315.
Step 9: L-Histidinol => L-Histidinal. Reaction R03012. No gene is listed for this step.
Step 10: L-Histidinal => L-Histidine. Reaction R01163. No gene is listed for this step.

Further reactions
  Imidazole-4-acetaldehyde => Imidazole-4-acetate. Imidazole-4-acetaldehyde + NAD+ + H2O <=> Imidazole-4-acetate + NADH + H+ (R04065, EC 1.2.1.3). Catalysed by aldehyde dehydrogenase (NAD+): EW093_05220.

The pathway described above: Histidine metabolism - Thiospirochaeta perfilievii
KEGG pathway sper00340
Class: Metabolism > Amino acid metabolism
